Organism: Moelleriella libera RCEF 2490. Proteins placed by automatic annotation (unreviewed entries).

Sub-pathway: D-ribose 5-phosphate from D-ribulose 5-phosphate (non-oxidative stage)
Step 1 of 1: ribose-5-phosphate isomerase (EC 5.3.1.6). Genes: AAL_01218 (A0A166VK87)
  aldehydo-D-ribose 5-phosphate = D-ribulose 5-phosphate [RHEA:14657]

Sub-pathway: D-glyceraldehyde 3-phosphate and beta-D-fructose 6-phosphate from D-ribose 5-phosphate and D-xylulose 5-phosphate (non-oxidative stage)
Step 2 of 3: transaldolase (EC 2.2.1.2). Genes: AAL_04457 (A0A168C5G1)
  D-sedoheptulose 7-phosphate + D-glyceraldehyde 3-phosphate = D-erythrose 4-phosphate + beta-D-fructose 6-phosphate [RHEA:17053]

Sub-pathway: D-ribulose 5-phosphate from D-glucose 6-phosphate (oxidative stage)
Step 1 of 3: glucose-6-phosphate dehydrogenase (NADP(+)) (EC 1.1.1.49); glucose-6-phosphate dehydrogenase [NAD(P)(+)] (EC 1.1.1.363). Genes: AAL_04881 (A0A166P6X6)
  D-glucose 6-phosphate + NADP(+) = 6-phospho-D-glucono-1,5-lactone + NADPH + H(+) [RHEA:15841]
Step 2 of 3: 6-phosphogluconolactonase (EC 3.1.1.31). Genes: AAL_03560 (A0A168DCI9)
  6-phospho-D-glucono-1,5-lactone + H2O = 6-phospho-D-gluconate + H(+) [RHEA:12556]
Step 3 of 3: phosphogluconate dehydrogenase (NADP(+)-dependent, decarboxylating) (EC 1.1.1.44). Genes: AAL_04830 (A0A168B305)
  6-phospho-D-gluconate + NADP(+) = D-ribulose 5-phosphate + CO2 + NADPH [RHEA:10116]

Sub-pathway: D-xylulose 5-phosphate from D-ribulose 5-phosphate (non-oxidative stage)
Step 1 of 1: ribulose-phosphate 3-epimerase (EC 5.1.3.1). Genes: AAL_04349 (A0A162INK4)
  D-ribulose 5-phosphate = D-xylulose 5-phosphate [RHEA:13677]

Pathway: pentose phosphate pathway (carbohydrate degradation) in Moelleriella libera RCEF 2490.
